Organism: Tenacibaculum jejuense. Proteins placed by automatic annotation (unreviewed entries).

Member: lipid IVA 3-deoxy-D-manno-octulosonic acid transferase (EC 2.4.99.12). Genes: kdtA (TJEJU_0471, A0A238U6P9)
  lipid IVA (E. coli) + CMP-3-deoxy-beta-D-manno-octulosonate = alpha-Kdo-(2->6)-lipid IVA (E. coli) + CMP + H(+) [RHEA:28066]

Pathway: LPS core biosynthesis (bacterial outer membrane biogenesis) in Tenacibaculum jejuense.
